Path2Models BMID000000141615: Propanoate metabolism
Organism: Treponema paraluiscuniculi (strain Cuniculi A)
2 reactions and 2 genes.
The model assigns no subsystems; reactions are grouped by the KEGG pathway of their KEGG reaction, so a group may be only a fragment of its pathway. Arrows are two-way because the pipeline did not curate directions.

1. ATP:propanoate phosphotransferase, EC 2.7.2.1, 2.7.2.15
   ATP + propionate <=> propanoyl phosphate + ADP  (intracellular)
   Genes: TPCCA_0476

2. propanoyl-CoA:phosphate propanoyltransferase, EC 2.3.1.8, 2.3.1.n10
   CoA + propanoyl phosphate <=> propionyl-CoA(4-) + phosphate  (intracellular)
   Genes: TPCCA_0094